Glycerol degradation via glycerol kinase pathway in Pedobacter heparinus DSM 2366

Class: Polyol metabolism. Proteins placed by automatic annotation (unreviewed entries).

Sub-pathway: sn-glycerol 3-phosphate from glycerol
Step 1 of 1: glycerol kinase (EC 2.7.1.30). Genes: glpK (Phep_4187, C6XX72)
  glycerol + ATP = sn-glycerol 3-phosphate + ADP + H(+) [RHEA:21644]
